Organism: Mus musculus

Inferred computationally, by protein orthology, from the curated human pathway; names of forms and residue numbers follow that pathway's proteins.

Steps, following the curated links (steps without a link are placed after those that make their inputs):

Reaction 1: IL6R binds IL6R inhibitors
Inputs: Il6ra(20-468) [plasma membrane] + IL6R inhibitors [extracellular region]
Outputs: IL6R:IL6R inhibitors [plasma membrane]
Where:
  IL6R inhibitors = any of sarilumab (7999), satralizumab (9093), tocilizumab (6881)
  IL6R:IL6R inhibitors = complex of Il6ra(20-468), IL6R inhibitors
References, PMID: 12483717, 32253759, 32797372, 32243501, 31992476, 33579777, 32306778, 32350134, 33081825, 33550688, 32234467, 33167776, 33314148

Reaction 2: IL6 binds IL6R
Inputs: Il6ra(20-468) [plasma membrane] + IL6 [extracellular region]
Outputs: IL6:IL6R [plasma membrane]
Inhibited by: IL6R:IL6R inhibitors [plasma membrane]
Where:
  IL6:IL6R = complex of Il6ra(20-468), IL6
References, PMID: 2788034
Followed by: step 3

Reaction 3: IL6:IL6R binds IL6ST:JAKs
Inputs: IL6ST:JAK1, JAK2, (TYK2) + IL6:IL6R
Outputs: IL6:IL6RA:IL6RB:JAKs
Compartment: plasma membrane
Where:
  IL6ST:JAK1, JAK2, (TYK2) = complex of IL6ST, JAK1, JAK2, (TYK2)
  JAK1, JAK2, (TYK2) = any of JAK1, JAK2, TYK2
  IL6:IL6RA:IL6RB:JAKs = complex of IL6ST:JAK1, JAK2, (TYK2), IL6:IL6R
References, PMID: 2788034
Followed by: step 6

Reaction 4: IL6 binds IL6R-2
Inputs: IL6 + Il6ra(20-365)
Outputs: IL6:IL6R-2
Compartment: extracellular region
Where:
  IL6:IL6R-2 = complex of IL6, Il6ra(20-365)
References, PMID: 16707558, 2788034
Followed by: step 19, step 5

Reaction 5: IL6:sIL6R binds to JAKs:IL6RB (gp130)
Inputs: IL6ST:JAK1, JAK2, (TYK2) [plasma membrane] + IL6:IL6R-2 [extracellular region]
Outputs: IL6:sIL6R:IL6RB:JAKs [plasma membrane]
Inhibited by: IL6:IL6R-2:IL6ST-2 [extracellular region]
Where:
  IL6:sIL6R:IL6RB:JAKs = complex of IL6ST:JAK1, JAK2, (TYK2), IL6:IL6R-2
  IL6:IL6R-2:IL6ST-2 = complex of IL6ST-2, IL6:IL6R-2
References, PMID: 2261637, 16707558, 2788034
Followed by: step 6

Reaction 6: Assembly of hexameric IL-6 receptor
Inputs: 2 IL6 receptor trimer:JAKs
Outputs: IL6 receptor hexamer:JAKs
Compartment: plasma membrane
Where:
  IL6 receptor trimer:JAKs = any of IL6:IL6RA:IL6RB:JAKs, IL6:sIL6R:IL6RB:JAKs
  IL6 receptor hexamer:JAKs = complex of 2 IL6 receptor trimer:JAKs
References, PMID: 20554759, 16741736, 12829785, 10494829, 15895091
Followed by: step 7

Reaction 7: JAK activation
Inputs: 12 ATP [cytosol] + IL6 receptor hexamer:JAKs [plasma membrane]
Outputs: 12 ADP [cytosol] + IL6 receptor hexamer:Activated JAKs [plasma membrane]
Where:
  IL6 receptor hexamer:Activated JAKs = complex of 2 IL6 receptor trimer:Activated JAKs
  IL6 receptor trimer:Activated JAKs = any of IL6:IL6RA:IL6RB:Activated JAKs, IL6:sIL6R:IL6RB:Activated JAKs
  IL6:IL6RA:IL6RB:Activated JAKs = complex of IL6RB:Activated JAKs, IL6:IL6R
  IL6RB:Activated JAKs = complex of IL6ST, Activated JAK1, JAK2, TYK2
  Activated JAK1, JAK2, TYK2 = any of p-Y1034-JAK1 (Jak1), p-Y1007-JAK2 (Jak2), p-Y1054-TYK2 (Tyk2)
  p-Y1034-JAK1 (Jak1): with O4'-phospho-L-tyrosine at 1034
  p-Y1007-JAK2 (Jak2): with O4'-phospho-L-tyrosine at 1007
  p-Y1054-TYK2 (Tyk2): with O4'-phospho-L-tyrosine at 1054
  IL6:sIL6R:IL6RB:Activated JAKs = complex of IL6:IL6R-2, IL6RB:Activated JAKs
References, PMID: 8134389, 8986719, 11287676, 11742534, 9382798, 18178840, 7531704, 8272873
Followed by: step 8
Leads on, in another pathway, to: CD274 N-linked glycosylation in ER; IL6-activated JAK1 phosphorylates CD274

Reaction 8: Phosphorylation of gp130
Inputs: 20 ATP [cytosol] + IL6 receptor hexamer:Activated JAKs [plasma membrane]
Outputs: Tyrosine phosphorylated IL6 receptor hexamer:Activated JAKs [plasma membrane] + 20 ADP [cytosol]
Where:
  Tyrosine phosphorylated IL6 receptor hexamer:Activated JAKs = complex of 2 IL6:IL6RA:Tyrosine phosphorylated IL6RB:Activated JAKs
  IL6:IL6RA:Tyrosine phosphorylated IL6RB:Activated JAKs = any of IL6:IL6RA:Tyrosine phosphorylated IL6RB:Activated JAKs, IL6:sIL6R:Tyrosine phosphorylated IL6ST:Activated JAKs
  IL6:sIL6R:Tyrosine phosphorylated IL6ST:Activated JAKs = complex of Tyrosine phosphorylated IL6ST:Activated JAKs, IL6:IL6R-2
  Tyrosine phosphorylated IL6ST:Activated JAKs = complex of Activated JAK1, JAK2, TYK2, phospho-Il6st {O4'-phospho-L-tyrosine at 767, O4'-phospho-L-tyrosine at 814, O4'-phospho-L-tyrosine at 905, O4'-phospho-L-tyrosine at 915, O4'-phospho-L-tyrosine at 759}
References, PMID: 8662591, 16868551, 7871433, 7812050
Followed by: step 9, step 18, step 15
Leads on, in another pathway, to: Tyrosine phosphorylated IL6ST binds STAT3

Reaction 9: STATs bind gp130 phosphotyrosines
Inputs: Tyrosine phosphorylated IL6 receptor hexamer:Activated JAKs [plasma membrane] + STAT1, STAT3 [cytosol]
Outputs: Tyrosine phosphorylated IL6 receptor hexamer:Activated JAKs:STAT1,STAT3 [plasma membrane]
Where:
  STAT1, STAT3 = any of STAT3, STAT1
  Tyrosine phosphorylated IL6 receptor hexamer:Activated JAKs:STAT1,STAT3 = complex of Tyrosine phosphorylated IL6 receptor hexamer:Activated JAKs, STAT1, STAT3
References, PMID: 8662591, 8662795
Followed by: step 10

Reaction 10: Tyrosine phosphorylation of STAT1, STAT3 by IL6 receptor
Inputs: 2 ATP [cytosol] + Tyrosine phosphorylated IL6 receptor hexamer:Activated JAKs:STAT1,STAT3 [plasma membrane]
Outputs: 2 ADP [cytosol] + Tyrosine phosphorylated IL6 receptor hexamer:Activated JAKs:Tyrosine phosphorylated STAT1,STAT3 [plasma membrane]
Catalysed by: Tyrosine phosphorylated IL6 receptor hexamer:Activated JAKs:STAT1,STAT3 [plasma membrane], non-membrane spanning protein tyrosine kinase activity (active unit: Activated JAK1, JAK2, TYK2) (EC 2.7.10.2)
Inhibited by: Tyrosine phosphorylated IL6 receptor hexamer:Activated JAKs:SOCS3 [plasma membrane]
Where:
  Tyrosine phosphorylated IL6 receptor hexamer:Activated JAKs:Tyrosine phosphorylated STAT1,STAT3 = complex of Tyrosine phosphorylated IL6 receptor hexamer:Activated JAKs, p-Y701-STAT1, p-Y705-STAT3
  p-Y701-STAT1, p-Y705-STAT3 = any of phospho-Stat3(1-770) {O4'-phospho-L-tyrosine at 705}, phospho-Stat1(1-750) {O4'-phospho-L-tyrosine at 701}
  Tyrosine phosphorylated IL6 receptor hexamer:Activated JAKs:SOCS3 = complex of Socs3, Tyrosine phosphorylated IL6 receptor hexamer:Activated JAKs
References, PMID: 7510216, 8662795, 8626374, 7512451, 8140422
Followed by: step 11, step 14

Reaction 11: Phosphorylated STATs are released
Inputs: Tyrosine phosphorylated IL6 receptor hexamer:Activated JAKs:Tyrosine phosphorylated STAT1,STAT3 [plasma membrane]
Outputs: Tyrosine phosphorylated IL6 receptor hexamer:Activated JAKs [plasma membrane] + p-Y701-STAT1, p-Y705-STAT3 [cytosol]
References, PMID: 8140422
Followed by: step 12

Reaction 12: Phosphorylated STAT1, STAT3 form dimers
Inputs: 3 p-Y701-STAT1, p-Y705-STAT3
Outputs: p-Y701-STAT1 dimer,p-Y705-STAT3 dimer,p-Y701-STAT1:p-Y705-STAT3
Compartment: cytosol
Where:
  p-Y701-STAT1 dimer,p-Y705-STAT3 dimer,p-Y701-STAT1:p-Y705-STAT3 = any of p-Y705-STAT3 dimer, p-Y701-STAT1: p-Y-705-STAT3, p-Y701-STAT1-1 dimer
  p-Y705-STAT3 dimer = complex of 2 phospho-Stat3(1-770) {O4'-phospho-L-tyrosine at 705}
  p-Y701-STAT1: p-Y-705-STAT3 = complex of phospho-Stat3(1-770) {O4'-phospho-L-tyrosine at 705}, phospho-Stat1(1-750) {O4'-phospho-L-tyrosine at 701}
  p-Y701-STAT1-1 dimer = complex of 2 phospho-Stat1(1-750) {O4'-phospho-L-tyrosine at 701}
References, PMID: 9630226, 16868551, 8140422
Followed by: step 13

Reaction 13: STAT1 and STAT3 dimers translocate to the nucleus
Inputs: p-Y701-STAT1 dimer,p-Y705-STAT3 dimer,p-Y701-STAT1:p-Y705-STAT3 [cytosol]
Outputs: STAT1/3 homo and heterodimers [nucleoplasm]
Where:
  STAT1/3 homo and heterodimers = any of p-Y701-STAT1 dimer, p-Y701-STAT1:p-Y705-STAT3, p-Y705-STAT3 dimer
  p-Y701-STAT1 dimer = complex of 2 phospho-Stat1(1-750) {O4'-phospho-L-tyrosine at 701}
  p-Y701-STAT1:p-Y705-STAT3 = complex of phospho-Stat3(1-770) {O4'-phospho-L-tyrosine at 705}, phospho-Stat1(1-750) {O4'-phospho-L-tyrosine at 701}
References, PMID: 16868551, 7701321

Reaction 14: Serine phosphorylation of STATs
Inputs: 2 ATP [cytosol] + Tyrosine phosphorylated IL6 receptor hexamer:Activated JAKs:Tyrosine phosphorylated STAT1,STAT3 [plasma membrane]
Outputs: Tyrosine phosphorylated IL6 receptor hexamer:Activated JAKs:Tyrosine/serine phosphorylated STAT1/3 [plasma membrane] + 2 ADP [cytosol]
Where:
  Tyrosine phosphorylated IL6 receptor hexamer:Activated JAKs:Tyrosine/serine phosphorylated STAT1/3 = complex of Tyrosine/serine phosphorylated STAT1, STAT3, Tyrosine phosphorylated IL6 receptor hexamer:Activated JAKs
  Tyrosine/serine phosphorylated STAT1, STAT3 = any of phospho-Stat1(1-750) {O4'-phospho-L-tyrosine at 701, O-phospho-L-serine at 727}, phospho-Stat3(2-770) {O-phospho-L-serine at 727, O4'-phospho-L-tyrosine at 705}
References, PMID: 9153303, 19797267, 10851062, 11429693, 10446219, 9343414, 14673173

Reaction 15: PTPN11 binds p-Y759-IL6ST
Inputs: Tyrosine phosphorylated IL6 receptor hexamer:Activated JAKs [plasma membrane] + PTPN11 [cytosol]
Outputs: Tyrosine phosphorylated IL6 receptor hexamer:Activated JAKs:PTPN11 [plasma membrane]
Where:
  Tyrosine phosphorylated IL6 receptor hexamer:Activated JAKs:PTPN11 = complex of Tyrosine phosphorylated IL6 receptor hexamer:Activated JAKs, PTPN11
References, PMID: 9794795, 10409724, 19050043, 7871433, 14611646, 9632795, 8934572, 9285712, 12403768, 17993263
Followed by: step 17, step 16

Reaction 16: PTPN11 binds CBL
Inputs: CBL [cytosol] + Tyrosine phosphorylated IL6 receptor hexamer:Activated JAKs:PTPN11 [plasma membrane]
Outputs: Tyrosine phosphorylated IL6 receptor hexamer:Activated JAKs:PTPN11:CBL [plasma membrane]
Where:
  Tyrosine phosphorylated IL6 receptor hexamer:Activated JAKs:PTPN11:CBL = complex of CBL, Tyrosine phosphorylated IL6 receptor hexamer:Activated JAKs:PTPN11
References, PMID: 18519587

Reaction 17: PTPN11 is phosphorylated
Inputs: 2 ATP [cytosol] + Tyrosine phosphorylated IL6 receptor hexamer:Activated JAKs:PTPN11 [plasma membrane]
Outputs: 2 ADP [cytosol] + IL6:Tyrosine phosphorylated hexameric IL-6 receptor:Activated JAKs:p-Y546,Y584-PTPN11 [plasma membrane]
Catalysed by: Tyrosine phosphorylated IL6 receptor hexamer:Activated JAKs:PTPN11 [plasma membrane], non-membrane spanning protein tyrosine kinase activity (active unit: Activated JAK1, JAK2, TYK2) (EC 2.7.10.2)
Where:
  IL6:Tyrosine phosphorylated hexameric IL-6 receptor:Activated JAKs:p-Y546,Y584-PTPN11 = complex of Tyrosine phosphorylated IL6 receptor hexamer:Activated JAKs, p-Y542,Y580-PTPN11 (Ptpn11)
  p-Y542,Y580-PTPN11 (Ptpn11): with O4'-phospho-L-tyrosine at 542, O4'-phospho-L-tyrosine at 580
References, PMID: 9794795, 10409724, 11684012, 9285712

Reaction 18: SOCS3 binds IL6ST
Inputs: Socs3 [cytosol] + Tyrosine phosphorylated IL6 receptor hexamer:Activated JAKs [plasma membrane]
Outputs: Tyrosine phosphorylated IL6 receptor hexamer:Activated JAKs:SOCS3 [plasma membrane]
References, PMID: 12754505, 10777583, 9889194, 9419338, 11527983, 9789053, 12403768, 10064597

Reaction 19: IL6:sIL6R binds sgp130
Inputs: IL6ST-2 + IL6:IL6R-2
Outputs: IL6:IL6R-2:IL6ST-2
Compartment: extracellular region
References, PMID: 11121117

Members (14): 6881, 7999, 9093, Cbl, Il6, Il6ra, Il6st, Jak1, Jak2, Ptpn11, Socs3, Stat1, Stat3, Tyk2

Name of the pathway: Interleukin-6 signaling
Reactome R-MMU-1059683; GO: interleukin-6-mediated signaling pathway (GO:0070102)

Part of: Interleukin-6 family signaling

References, PMID: 27016501, 20410258, 24986424, 20811382